Path2Models BMID000000141455: Valine, leucine and isoleucine degradation
Organism: Apis mellifera
35 reactions and 30 genes.
The model assigns no subsystems; reactions are grouped by the KEGG pathway of their KEGG reaction, so a group may be only a fragment of its pathway. Arrows are two-way because the pipeline did not curate directions.

1. succinyl-CoA:acetoacetate CoA-transferase (MNXR3946_i), EC 2.8.3.5
   acetoacetate + succinyl-CoA(5-) <=> acetoacetyl-CoA(4-) + succinate(2-)  (intracellular)
   Genes: SCOT

2. Acetyl-CoA:acetyl-CoA C-acetyltransferase (MNXR341_i), EC 2.3.1.16, 2.3.1.9
   CoA + acetoacetyl-CoA(4-) <=> 2 acetyl-CoA(4-)  (intracellular)
   Genes: Acat1

3. acetyl-CoA:acetoacetyl-CoA C-acetyltransferase (thioester-hydrolysing, carboxymethyl-forming) (MNXR2982_i), EC 2.3.3.10, 4.1.3.5
   H(+) + CoA + (3S)-3-hydroxy-3-methylglutaryl-CoA(5-) <=> acetoacetyl-CoA(4-) + H2O + acetyl-CoA(4-)  (intracellular)
   Genes: LOC413763

4. (S)-3-hydroxy-3-methylglutaryl-CoA acetoacetate-lyase (acetyl-CoA-forming) (MNXR2984_i), EC 4.1.3.4
   acetoacetate + acetyl-CoA(4-) <=> (3S)-3-hydroxy-3-methylglutaryl-CoA(5-)  (intracellular)
   Genes: LOC726494

5. (S)-3-Hydroxy-3-methylglutaryl-CoA hydro-lyase (trans-3-methylglutaconyl-CoA-forming) (MNXR31881_i), EC 4.2.1.18
   H2O + 3-methylglutaconyl-CoA <=> (3S)-3-hydroxy-3-methylglutaryl-CoA(5-)  (intracellular)
   Genes: LOC409494

6. acetyl-CoA:propanoyl-CoA 2-C-acetyltransferase (MNXR342_i), EC 2.3.1.16, 2.3.1.9
   CoA + 2-methylacetoacetyl-CoA(4-) <=> acetyl-CoA(4-) + propionyl-CoA(4-)  (intracellular)
   Genes: yip2 or Mtpbeta

7. (S)-Methylmalonate semialdehyde:NAD+ oxidoreductase (CoA-propanoylating) (MNXR3609_i), EC 1.2.1.27
   CoA + NAD(+) + (S)-methylmalonate semialdehyde <=> NADH(2-) + CO(2) + propionyl-CoA(4-)  (intracellular)
   Genes: LOC409736

8. R07603 (MNXR60447_i), EC 1.2.4.4
   2 H(+) + (S)-3-methyl-2-oxovalerate + Thiamine diphosphate <=> CO(2) + 2-Methyl-1-hydroxybutyl-TPP  (intracellular)
   Genes: BckdhB or BckdhA

9. R07604 (MNXR60448_i), EC 1.2.4.4
   H(+) + [Dihydrolipoyllysine-residue (2-methylpropanoyl)transferase] S-(2-methylbutanoyl)dihydrolipoyllysine + Thiamine diphosphate <=> 2-Methyl-1-hydroxybutyl-TPP + Enzyme N6-(lipoyl)lysine  (intracellular)
   Genes: BckdhB or BckdhA

10. enzyme N6-(dihydrolipoyl)lysine:NAD+ oxidoreductase (MNXR60456_i), EC 1.8.1.4
   H(+) + NADH(2-) + Enzyme N6-(lipoyl)lysine <=> dihydrolipoylprotein + NAD(+)  (intracellular)
   Genes: LOC551039 or Nc73EF or LOC409155

11. (S)-2-methylbutanoyl-CoA:enzyme N6-(dihydrolipoyl)lysine S-(2-methylbutanoyl)transferase (MNXR59455_i), EC 2.3.1.168
   dihydrolipoylprotein + 2-methylbutanoyl-CoA <=> CoA + [Dihydrolipoyllysine-residue (2-methylpropanoyl)transferase] S-(2-methylbutanoyl)dihydrolipoyllysine  (intracellular)
   Genes: Dbct

12. 2-methylpropanoyl-CoA:enzyme N6-(dihydrolipoyl)lysine S-(2-methylpropanoyl)transferase (MNXR15106_i), EC 2.3.1.168
   dihydrolipoylprotein + isobutyryl-CoA <=> CoA + [Dihydrolipoyllysine-residue (2-methylpropanoyl)transferase] S-(2-methylpropanoyl)dihydrolipoyllysine  (intracellular)
   Genes: Dbct

13. R07600 (MNXR60444_i), EC 1.2.4.4
   H(+) + [Dihydrolipoyllysine-residue (2-methylpropanoyl)transferase] S-(2-methylpropanoyl)dihydrolipoyllysine + Thiamine diphosphate <=> 2-Methyl-1-hydroxypropyl-TPP + Enzyme N6-(lipoyl)lysine  (intracellular)
   Genes: BckdhB or BckdhA

14. R07599 (MNXR60443_i), EC 1.2.4.4
   2 H(+) + 3-methyl-2-oxobutanoate + Thiamine diphosphate <=> CO(2) + 2-Methyl-1-hydroxypropyl-TPP  (intracellular)
   Genes: BckdhB or BckdhA

15. R07601 (MNXR60445_i), EC 1.2.4.4
   2 H(+) + 4-methyl-2-oxopentanoate + Thiamine diphosphate <=> CO(2) + 3-Methyl-1-hydroxybutyl-TPP  (intracellular)
   Genes: BckdhB or BckdhA

16. R07602 (MNXR60446_i), EC 1.2.4.4
   H(+) + [Dihydrolipoyllysine-residue (2-methylpropanoyl)transferase] S-(3-methylbutanoyl)dihydrolipoyllysine + Thiamine diphosphate <=> 3-Methyl-1-hydroxybutyl-TPP + Enzyme N6-(lipoyl)lysine  (intracellular)
   Genes: BckdhB or BckdhA

17. 3-methylbutanoyl-CoA:enzyme N6-(dihydrolipoyl)lysine S-(3-methylbutanoyl)transferase (MNXR15557_i), EC 2.3.1.168
   dihydrolipoylprotein + isovaleryl-CoA <=> CoA + [Dihydrolipoyllysine-residue (2-methylpropanoyl)transferase] S-(3-methylbutanoyl)dihydrolipoyllysine  (intracellular)
   Genes: Dbct

18. (S)-Methylmalonate semialdehyde:NAD+ oxidoreductase (MNXR15472_i), EC 1.2.1.3
   H2O + NAD(+) + (S)-methylmalonate semialdehyde <=> 2 H(+) + NADH(2-) + methylmalonate(2-)  (intracellular)
   Genes: LOC408559 or Aldh7A1 or Aldh

19. (2S,3S)-3-hydroxy-2-methylbutanoyl-CoA:NAD+ oxidoreductase (MNXR2909_i), EC 1.1.1.178, 1.1.1.35
   H(+) + NADH(2-) + 2-methylacetoacetyl-CoA(4-) <=> (2S,3S)-3-hydroxy-2-methylbutanoyl-CoA(4-) + NAD(+)  (intracellular)
   Genes: scu

20. (2S,3S)-3-Hydroxy-2-methylbutanoyl-CoA hydro-liase (MNXR1873_i), EC 4.2.1.17
   H2O + 2-methylbut-2-enoyl-CoA <=> (2S,3S)-3-hydroxy-2-methylbutanoyl-CoA(4-)  (intracellular)
   Genes: Echs1 or Mtpalpha

21. 3-Hydroxy-2-methylpropanoate:NAD+ oxidoreductase (MNXR2960_i), EC 1.1.1.31, 1.1.1.35
   3-hydroxy-2-isobutyrate + NAD(+) <=> H(+) + NADH(2-) + (S)-methylmalonate semialdehyde  (intracellular)
   Genes: LOC551208

22. L-3-amino-isobutanoate:2-oxoglutarate aminotransferase (MNXR30457_i), EC 2.6.1.22
   2-oxoglutarate + (S)-3-aminoisobutyric acid zwitterion <=> L-glutamate + (S)-methylmalonate semialdehyde  (intracellular)
   Genes: Gabat

23. L-Valine:2-oxoglutarate aminotransferase (MNXR32586_i), EC 2.6.1.42, 2.6.1.6
   3-methyl-2-oxobutanoate + L-glutamate <=> L-valine zwitterion + 2-oxoglutarate  (intracellular)
   Genes: Bcat

24. L-Isoleucine:2-oxoglutarate aminotransferase (MNXR31743_i), EC 2.6.1.42, 2.6.1.67
   2-oxoglutarate + L-isoleucine zwitterion <=> (S)-3-methyl-2-oxovalerate + L-glutamate  (intracellular)
   Genes: Bcat

25. L-Isoleucine:oxygen oxidoreductase (deaminating) (MNXR5949_i), EC 1.4.3.2
   H2O + L-isoleucine zwitterion + dioxygen <=> NH4(+) + hydrogen peroxide + (S)-3-methyl-2-oxovalerate  (intracellular)
   Genes: Bcat

26. L-leucine:NAD+ oxidoreductase (deaminating) (MNXR5732_i), EC 1.4.1.9
   H(+) + NADH(2-) + NH4(+) + 4-methyl-2-oxopentanoate <=> L-leucine zwitterion + H2O + NAD(+)  (intracellular)
   Genes: Bcat

27. L-Leucine:2-oxoglutarate aminotransferase (MNXR31792_i), EC 2.6.1.42, 2.6.1.6, 2.6.1.67
   4-methyl-2-oxopentanoate + L-glutamate <=> L-leucine zwitterion + 2-oxoglutarate  (intracellular)
   Genes: Bcat

28. L-Valine:NAD+ oxidoreductase(deaminating) (MNXR14818_i), EC 1.4.1.23, 1.4.1.9
   H(+) + NADH(2-) + NH4(+) + 3-methyl-2-oxobutanoate <=> L-valine zwitterion + H2O + NAD(+)  (intracellular)
   Genes: Bcat

29. 3-Methylcrotonoyl-CoA:carbon-dioxide ligase (ADP-forming) (MNXR35990_i), EC 6.4.1.4
   H(+) + ADP + phosphate + 3-methylglutaconyl-CoA <=> ATP + 3-methylbut-2-enoyl-CoA + bicarbonate  (intracellular)
   Genes: Mccc2 or Mccc1

30. 3-Hydroxyisopentyl-CoA hydro-lyase (MNXR5605_i), EC 4.2.1.17
   H2O + 3-methylbut-2-enoyl-CoA <=> 3-hydroxyisovaleryl-CoA  (intracellular)
   Genes: Echs1 or Mtpalpha

31. 3-methylbutanoyl-CoA:(acceptor) 2,3-oxidoreductase (MNXR54968_i), EC 1.3.8.4, 1.3.8.7, 1.3.99.10, 1.3.99.3
   H(+) + isovaleryl-CoA + FAD <=> H(+) + FADH2 + 3-methylbut-2-enoyl-CoA  (intracellular)
   Genes: LOC408288 or Mcad

32. 2-methylpropanoyl-CoA:(acceptor) 2,3-oxidoreductase (MNXR59384_i), EC 1.3.8.1, 1.3.8.7, 1.3.99.-, 1.3.99.12
   AH2 + methacrylyl-CoA <=> isobutyryl-CoA + an oxidized electron acceptor  (intracellular)
   Genes: LOC409712 or Mcad or Arc42

33. (S)-2-methylbutanoyl-CoA:acceptor 2,3-oxidoreductase (MNXR57763_i), EC 1.3.8.1, 1.3.8.7, 1.3.99.12, 1.3.99.2, 1.3.99.3
   AH2 + 2-methylbut-2-enoyl-CoA <=> 2-methylbutanoyl-CoA + an oxidized electron acceptor  (intracellular)
   Genes: LOC409712 or Mcad or Arc42

34. (S)-3-Hydroxyisobutyryl-CoA hydro-lyase (MNXR32870_i), EC 4.2.1.17
   H2O + methacrylyl-CoA <=> (S)-3-hydroxyisobutyryl-CoA  (intracellular)
   Genes: Echs1 or Mtpalpha

35. (S)-3-Hydroxyisobutyryl-CoA hydrolase (MNXR32754_i), EC 3.1.2.4
   H2O + (S)-3-hydroxyisobutyryl-CoA <=> H(+) + CoA + 3-hydroxy-2-isobutyrate  (intracellular)
   Genes: Hibch